Acetyl-CoA biosynthesis in Aspergillus tamarii

Class: Metabolic intermediate biosynthesis. Proteins placed by automatic annotation (unreviewed entries).

Sub-pathway: acetyl-CoA from acetate
Step 1 of 2: acetate kinase (EC 2.7.2.1). Genes: BDV40DRAFT_282378 (A0A5N6UBN6)
  acetate + ATP = acetyl phosphate + ADP [RHEA:11352]
